Organism: Moritella marina ATCC 15381. Proteins placed by automatic annotation (unreviewed entries).

Sub-pathway: L-threonine from L-aspartate
Step 1 of 5: aspartate kinase (EC 2.7.2.4). Genes: FR932_15250 (A0A5J6WP60)
  L-aspartate + ATP = 4-phospho-L-aspartate + ADP [RHEA:23776]
Step 1 of 5: aspartate kinase (EC 2.7.2.4); homoserine dehydrogenase (EC 1.1.1.3). Genes: FR932_18505 (A0A5J6WNT8), thrA (FR932_13665, A0A5J6WPI6)
  L-aspartate + ATP = 4-phospho-L-aspartate + ADP [RHEA:23776]
  L-homoserine + NAD(+) = L-aspartate 4-semialdehyde + NADH + H(+) [RHEA:15757]
  L-homoserine + NADP(+) = L-aspartate 4-semialdehyde + NADPH + H(+) [RHEA:15761]
Step 2 of 5: aspartate-semialdehyde dehydrogenase (EC 1.2.1.11). Genes: asd (FR932_03335, A0A5J6WG23)
  L-aspartate 4-semialdehyde + phosphate + NADP(+) = 4-phospho-L-aspartate + NADPH + H(+) [RHEA:24284]
Step 4 of 5: homoserine kinase (EC 2.7.1.39). Genes: thrB (FR932_13660, A0A5J6WN02)
  L-homoserine + ATP = O-phospho-L-homoserine + ADP + H(+) [RHEA:13985]
Step 5 of 5: threonine synthase (EC 4.2.3.1). Genes: thrC (FR932_13655, A0A5J6WL31)
  O-phospho-L-homoserine + H2O = L-threonine + phosphate [RHEA:10840]

Pathway: L-threonine biosynthesis (amino-acid biosynthesis) in Moritella marina ATCC 15381.
